MapMan bin: Lipid metabolism > phytosterol biosynthesis > plant sterol pathway > sterol delta8-delta7 isomerase
Species: Gossypium hirsutum
Database: MapMan bin assignment (PLAZA 5.0)
Identifier: 5.5.1.4
Parent bin: Lipid metabolism > phytosterol biosynthesis > plant sterol pathway

Genes assigned to this bin (2):
- Gohir.D09G002300
- Gohir.A09G002500
